NAD Metabolism in Herbaspirillum autotrophicum IAM 14942
Subsystem of EMBL GEMs Herbaspirillum autotrophicum IAM 14942, a genome-scale metabolic model of Herbaspirillum autotrophicum IAM 14942. It holds 4 reactions and 4 genes.
The model file names no subsystems; reactions are grouped by the subsystem or pathway that their identifiers have in BiGG, VMH, KEGG or MetaCyc, so a group may be only a fragment of its pathway.

- ATP + Deamino-NAD+ + L-Glutamine + H2O -> AMP + L-Glutamate + H+ + NAD+ + Diphosphate in the cytosol. Nicotinate-mononucleotide adenylyltransferase (EC 6.3.5.1), encoded by WP_050461735.1 or WP_050465250.1.
- H2O + NMN -> Phosphate + N Ribosylnicotinamide C11H15N2O5 in the cytosol. Nicotinamide ribonucleotide phosphohydrolase (EC 3.1.3.5), encoded by WP_050464594.1 or WP_050464913.1.
- ATP + Nicotinate D-ribonucleoside -> ADP + H+ + Nicotinate D-ribonucleotide in the cytosol. Nicotinate D-ribonucleotide synthase (ATP) (EC 2.7.1.173), encoded by WP_050464594.1 or WP_050464913.1.
- H2O + Nicotinate D-ribonucleotide -> Phosphate + Nicotinate D-ribonucleoside in the cytosol. 5'-nucleotidase (EC 3.1.3.5), no gene assigned.